L-tryptophan biosynthesis in Allostigmatella erecta

Class: Amino-acid biosynthesis. Proteins placed by automatic annotation (unreviewed entries).

Sub-pathway: L-tryptophan from chorismate
Step 2 of 5: anthranilate phosphoribosyltransferase (EC 2.4.2.18). Genes: trpD (SAMN05443639_12290, A0A1I0L9F4)
  N-(5-phospho-beta-D-ribosyl)anthranilate + diphosphate = 5-phospho-alpha-D-ribose 1-diphosphate + anthranilate [RHEA:11768]
Step 3 of 5: phosphoribosylanthranilate isomerase (EC 5.3.1.24). Genes: trpF (SAMN05443639_103546, A0A1I0FSI9), trpF (SAMN05443639_12292, A0A1I0LB41)
  N-(5-phospho-beta-D-ribosyl)anthranilate = 1-(2-carboxyphenylamino)-1-deoxy-D-ribulose 5-phosphate [RHEA:21540]
Step 4 of 5: indole-3-glycerol-phosphate synthase (EC 4.1.1.48). Genes: SAMN05443639_12291 (A0A1I0L9K6)
  1-(2-carboxyphenylamino)-1-deoxy-D-ribulose 5-phosphate + H(+) = (1S,2R)-1-C-(indol-3-yl)glycerol 3-phosphate + CO2 + H2O [RHEA:23476]
Step 5 of 5: tryptophan synthase (EC 4.2.1.20). Genes: trpB (SAMN05443639_12293, A0A1I0L9Y3), trpA (SAMN05443639_12294, A0A1I0LBR7)
  (1S,2R)-1-C-(indol-3-yl)glycerol 3-phosphate + L-serine = D-glyceraldehyde 3-phosphate + L-tryptophan + H2O [RHEA:10532]
